Organism: Thermosinus carboxydivorans Nor1. Proteins placed by automatic annotation (unreviewed entries).

Member: acyl phosphate:glycerol-3-phosphate acyltransferase (EC 2.3.1.275). Genes: plsY (TcarDRAFT_0208, A1HTV3)
  an acyl phosphate + sn-glycerol 3-phosphate = a 1-acyl-sn-glycero-3-phosphate + phosphate [RHEA:34075]
Member: phosphate acyltransferase (EC 2.3.1.274). Genes: plsX (TcarDRAFT_2188, A1HN90)
  a fatty acyl-[ACP] + phosphate = an acyl phosphate + holo-[ACP] [RHEA:42292]

Pathway: phospholipid metabolism (lipid metabolism) in Thermosinus carboxydivorans Nor1.
